Organism: Rattus norvegicus (translated from human by orthology)

Regulation collected from pathway and interaction resources:
1. A6J4J4 acts on [this gene product] [NetworKIN, SPIKE; PMID 17570479, 17525332]
2. Atr acts on [this gene product] [SPIKE; PMID 18077418]
3. Signalling regulators without a cited paper, each acts on [this gene product]: Cdk1, Chek1, Mtor [HPRD, PhosphoSite, iPTMnet, phosphoELM]
4. Transcription factors without a cited paper, each regulates transcription of [this gene product]: E2f4 [PAZAR, RegNetwork, TRED, DoRothEA confidence A]
5. Binding partners, no direction known: A6ISR1 [HINT, IntAct; PMID 33961781, 22365833]; Pnn [HPRD, Lit-BM-17; PMID 14578391, 16159877]; Snip1 [HINT, IntAct, Lit-BM-17; PMID 33961781, 22365833, 26186194]; Ywhab [DOMINO, HINT, HPRD, IntAct, SPIKE; PMID 15324660, 17353931, 17145710]; Ywhag [DOMINO, HINT, HPRD, IntAct, SPIKE; PMID 15324660, 17353931, 33961781, 17145710]

Target: Srrm2
Identifier: A0A8I6A2Y2